Organism: Massilia timonae CCUG 45783. Proteins placed by automatic annotation (unreviewed entries).

Sub-pathway: phosphatidylethanolamine from CDP-diacylglycerol
Step 2 of 2: phosphatidylserine decarboxylase (EC 4.1.1.65). Genes: psd (HMPREF9710_04361, K9DAW6)
  a 1,2-diacyl-sn-glycero-3-phospho-L-serine + H(+) = a 1,2-diacyl-sn-glycero-3-phosphoethanolamine + CO2 [RHEA:20828]

Pathway: phosphatidylethanolamine biosynthesis (phospholipid metabolism) in Massilia timonae CCUG 45783.
